A KEGG organism pathway
Organism: Undibacterium sp. KW1 (Prokaryotes > Bacteria > Betaproteobacteria > Undibacterium)
Projected from a reference pathway through KEGG orthologs, so not all of it need apply to this organism.
Only part of this genome's gene assignments is listed here.

[Reactions]
- 5-Fluoromuconolactone => 2-Maleylacetate. 5-Fluoromuconolactone + H2O <=> 2-Maleylacetate + Hydrofluoric acid (R08120, EC 3.1.1.45). Catalysed by carboxymethylenebutenolidase: UNDKW_0754, UNDKW_4731.
- 4-Fluoromuconolactone => 2-Maleylacetate. 4-Fluoromuconolactone + H2O <=> 2-Maleylacetate + Hydrofluoric acid (R08121, EC 3.1.1.45). Catalysed by carboxymethylenebutenolidase: UNDKW_0754, UNDKW_4731.

This pathway is Fluorobenzoate degradation - Undibacterium sp. KW1.
KEGG pathway und00364
Class: Metabolism > Xenobiotics biodegradation and metabolism
